Alanine, aspartate and glutamate metabolism in Puccinia graminis f. sp. tritici (strain CRL 75-36-700-3 / race SCCL)
Subsystem of Path2Models BMID000000142840, a genome-scale metabolic model of Puccinia graminis f. sp. tritici (strain CRL 75-36-700-3 / race SCCL). It holds 29 reactions and 22 genes.
The model assigns no subsystems; reactions are grouped by the KEGG pathway of their KEGG reaction, so a group may be only a fragment of its pathway. Arrows are two-way because the pipeline did not curate directions.

- H2O + L-glutamine zwitterion + 5-phosphoribosyl diphosphate <=> diphosphate(3-) + 5-phosphonato-D-ribosylaminium(1-) + L-glutamate in the intracellular. 5-phosphoribosylamine:diphosphate phospho-alpha-D-ribosyltransferase (glutamate-amidating) (EC 2.4.2.14), encoded by PGTG_16972.
- H2O + 2 ATP + L-glutamine zwitterion + bicarbonate <=> 2 H(+) + carbamoyl phosphate(2-) + 2 ADP + L-glutamate + phosphate in the intracellular. hydrogen-carbonate:L-glutamine amido-ligase (ADP-forming, carbamate-phosphorylating) (EC 6.3.5.5), encoded by PGTG_04405 or PGTG_13611 or PGTG_15132.
- H(+) + N-carbamoyl-L-aspartate(2-) + phosphate <=> carbamoyl phosphate(2-) + L-aspartate(1-) in the intracellular. carbamoyl-phosphate:L-aspartate carbamoyltransferase (EC 2.1.3.2), encoded by PGTG_15132.
- H(+) + IMP(2-) + L-aspartate(1-) + GTP <=> 2 H(+) + GDP(2-) + N(6)-(1,2-dicarboxylatoethyl)-AMP(4-) + phosphate in the intracellular. IMP:L-aspartate ligase (GDP-forming) (EC 6.3.4.4), encoded by PGTG_06540.
- AMP + fumarate(2-) <=> N(6)-(1,2-dicarboxylatoethyl)-AMP(4-) in the intracellular. N6-(1,2-dicarboxyethyl)AMP AMP-lyase (fumarate-forming) (EC 4.3.2.2), encoded by PGTG_13276.
- H2O + ATP + L-glutamine zwitterion + L-aspartate(1-) <=> H(+) + diphosphate(3-) + AMP + L-asparagine zwitterion + L-glutamate in the intracellular. L-aspartate:L-glutamine amido-ligase (AMP-forming) (EC 6.3.5.4), encoded by PGTG_03347.
- H(+) + diphosphate(3-) + AMP + L-asparagine zwitterion <=> NH4(+) + ATP + L-aspartate(1-) in the intracellular. L-aspartate:ammonia ligase (AMP-forming) (EC 6.3.1.1, 6.3.5.4), encoded by PGTG_03347.
- oxaloacetate + L-glutamate <=> 2-oxoglutarate + L-aspartate(1-) in the intracellular. L-Aspartate:2-oxoglutarate aminotransferase (EC 2.6.1.1), encoded by PGTG_10702 or PGTG_13064 or PGTG_07510.
- pyruvate + L-glutamate <=> 2-oxoglutarate + L-alanine zwitterion in the intracellular. L-Alanine:2-oxoglutarate aminotransferase (EC 2.6.1.2), encoded by PGTG_07510 or PGTG_08279 or PGTG_10702 or PGTG_13064.
- H(+) + 2-oxoglutarate + L-glutamine zwitterion + NADPH <=> NADP(+) + 2 L-glutamate in the intracellular. L-Glutamate:NADP+ oxidoreductase (transaminating) (EC 1.4.1.13), encoded by PGTG_15142 or PGTG_14385.
- H(+) + NADH(2-) + 2-oxoglutarate + L-glutamine zwitterion <=> NAD(+) + 2 L-glutamate in the intracellular. L-glutamate:NAD+ oxidoreductase (transaminating) (EC 1.4.1.14), encoded by PGTG_15142 or PGTG_14385.
- H2O + NAD(+) + L-glutamate <=> H(+) + NADH(2-) + NH4(+) + 2-oxoglutarate in the intracellular. L-glutamate:NAD+ oxidoreductase (deaminating) (EC 1.4.1.2, 1.4.1.3, 1.4.1.4), encoded by PGTG_14385 or PGTG_15142.
- 4-oxobutanoate + L-glutamate <=> 4-aminobutanoate + 2-oxoglutarate in the intracellular. 4-aminobutanoate:2-oxoglutarate aminotransferase (EC 2.6.1.19), encoded by PGTG_07214.
- H(+) + L-glutamate <=> CO(2) + 4-aminobutanoate in the intracellular. L-glutamate 1-carboxy-lyase (4-aminobutanoate-forming) (EC 4.1.1.15, 4.1.1.19), encoded by PGTG_07695.
- 4-oxobutanoate + L-alanine zwitterion <=> 4-aminobutanoate + pyruvate in the intracellular. 4-aminobutyrate transaminase (pyruvate dependent) (EC 2.6.1.-, 2.6.1.96), encoded by PGTG_07214.
- pyruvate + glycine <=> L-alanine zwitterion + glyoxylate in the intracellular. L-Alanine:glyoxylate aminotransferase (EC 2.6.1.44), encoded by PGTG_08279 or PGTG_07510.
- H2O + L-alanine zwitterion + NAD(+) <=> H(+) + NADH(2-) + NH4(+) + pyruvate in the intracellular. L-Alanine:NAD+ oxidoreductase (deaminating) (EC 1.4.1.1), encoded by PGTG_07510 or PGTG_08279.
- 2 H(+) + NADH(2-) + succinate(2-) <=> 4-oxobutanoate + H2O + NAD(+) in the intracellular. Succinate-semialdehyde:NAD+ oxidoreductase (EC 1.2.1.16, 1.2.1.24), encoded by PGTG_17645.
- 2 H2O + (S)-1-pyrroline-5-carboxylate + NAD(+) <=> H(+) + NADH(2-) + L-glutamate in the intracellular. (S)-1-pyrroline-5-carboxylate:NAD+ oxidoreductase (EC 1.5.1.-, 1.5.1.12), encoded by PGTG_14723.
- H(+) + L-glutamine zwitterion + ADP + phosphate <=> NH4(+) + ATP + L-glutamate in the intracellular. L-Glutamate:ammonia ligase (ADP-forming) (EC 6.3.1.2), encoded by PGTG_06623 or PGTG_12071.
- 2 H2O + (S)-1-pyrroline-5-carboxylate + NADP(+) <=> H(+) + NADPH + L-glutamate in the intracellular. (S)-1-pyrroline-5-carboxylate:NADP+ oxidoreductase (EC 1.5.1.12), encoded by PGTG_14723.
- L-glutamine zwitterion + beta-D-fructofuranose 6-phosphate(2-) <=> 2-ammonio-2-deoxy-D-glucopyranose 6-phosphate(1-) + L-glutamate in the intracellular. L-glutamine:D-fructose-6-phosphate isomerase (deaminating) (EC 2.6.1.16), encoded by PGTG_19602.
- H2O + L-glutamine zwitterion <=> NH4(+) + L-glutamate in the intracellular. L-Glutamine amidohydrolase (EC 1.4.1.13, 1.4.7.1, 3.5.1.2, 3.5.1.38, 4.3.3.6, 6.3.5.4, 6.3.5.5), encoded by PGTG_06623 or PGTG_12071.
- H2O + NADP(+) + L-glutamate <=> H(+) + NH4(+) + 2-oxoglutarate + NADPH in the intracellular. L-Glutamate:NADP+ oxidoreductase (deaminating) (EC 1.4.1.13, 1.4.1.2, 1.4.1.3, 1.4.1.4), encoded by PGTG_14385 or PGTG_15142.
- NH4(+) + L-aspartate(1-) <=> L-asparagine zwitterion + H2O in the intracellular. L-Asparagine amidohydrolase (EC 3.5.1.1, 3.5.1.38, 3.5.5.4), encoded by PGTG_03347.
- 2 H(+) + succinate(2-) + NADPH <=> 4-oxobutanoate + H2O + NADP(+) in the intracellular. Succinate-semialdehyde:NADP+ oxidoreductase (EC 1.2.1.16, 1.2.1.79), encoded by PGTG_17645.
- pyruvate + L-aspartate(1-) <=> L-alanine zwitterion + oxaloacetate in the intracellular. L-alanine:oxaloacetate aminotransferase (EC 2.6.1.12), encoded by PGTG_07510 or PGTG_08279.
- H(+) + diphosphate(3-) + AMP + (N(omega)-L-arginino)succinate(1-) <=> L-citrulline zwitterion + ATP + L-aspartate(1-) in the intracellular. L-Citrulline:L-aspartate ligase (AMP-forming) (EC 6.3.4.5), encoded by PGTG_01873.
- L-argininium(1+) + fumarate(2-) <=> (N(omega)-L-arginino)succinate(1-) in the intracellular. 2-(Nomega-L-arginino)succinate arginine-lyase (fumarate-forming) (EC 4.3.2.1), encoded by PGTG_04819.